Organism: Macaca mulatta

Receptors in cell-cell communication lists:
1. EFNA1: listed by ConnectomeDB2025; inferred from the human pair; PMID 22568954
2. EFNA2: listed by ConnectomeDB2025; inferred from the human pair; PMID 10958785, 22568954
3. EFNA3: listed by ConnectomeDB2025; inferred from the human pair; PMID 22568954
4. EFNA5: listed by ConnectomeDB2025; inferred from the human pair; PMID 22568954, 25993310

Ligand: EPHA3